S-adenosylmethioninamine biosynthesis in Amycolatopsis thermoflava

Class: Amine and polyamine biosynthesis. Proteins placed by automatic annotation (unreviewed entries).

Sub-pathway: S-adenosylmethioninamine from S-adenosyl-L-methionine
Step 1 of 1: adenosylmethionine decarboxylase (EC 4.1.1.50). Genes: speH (EDD35_5544, A0A3N2H2J7)
  S-adenosyl-L-methionine + H(+) = S-adenosyl 3-(methylsulfanyl)propylamine + CO2 [RHEA:15981]
